Organism: Allobosea lupini. Proteins placed by automatic annotation (unreviewed entries).

Member: glucosamine-1-phosphate N-acetyltransferase (EC 2.3.1.157); UDP-N-acetylglucosamine diphosphorylase (EC 2.7.7.23). Genes: glmU (SAMN04515666_101213, A0A1H7G0U8)
  alpha-D-glucosamine 1-phosphate + acetyl-CoA = N-acetyl-alpha-D-glucosamine 1-phosphate + CoA + H(+) [RHEA:13725]
  N-acetyl-alpha-D-glucosamine 1-phosphate + UTP + H(+) = UDP-N-acetyl-alpha-D-glucosamine + diphosphate [RHEA:13509]
Member: UDP-3-O-(3-hydroxymyristoyl)glucosamine N-acyltransferase (EC 2.3.1.191). Genes: lpxD (SAMN04515666_101174, A0A1H7FVT8)
  a UDP-3-O-[(3R)-3-hydroxyacyl]-alpha-D-glucosamine + a (3R)-hydroxyacyl-[ACP] = a UDP-2-N,3-O-bis[(3R)-3-hydroxyacyl]-alpha-D-glucosamine + holo-[ACP] + H(+) [RHEA:53836]
Member: lipid-A-disaccharide synthase (EC 2.4.1.182). Genes: lpxB (SAMN04515666_101178, A0A1H7FYM7)
  a lipid X + a UDP-2-N,3-O-bis[(3R)-3-hydroxyacyl]-alpha-D-glucosamine = a lipid A disaccharide + UDP + H(+) [RHEA:67828]

Pathway: LPS lipid A biosynthesis (bacterial outer membrane biogenesis) in Allobosea lupini.
